One subsystem of Oleispira_sp__MAG_04__testmultiplegenomes_RAST_fbamodel_SEED_model (TheMEMOLab/SalmonMicrobialGenomeAtlas_SMGA), a genome-scale metabolic model of Oleispira sp.: 4 reactions and 5 genes.
The model file names no subsystems; reactions are grouped by the subsystem or pathway that their identifiers have in BiGG, VMH, KEGG or MetaCyc, so a group may be only a fragment of its pathway.

1. Propionyladenylate CoA propionyltransferase, EC 6.2.1.1, 6.2.1.17
   CoA + Propionyladenylate → AMP + H+ + Propionyl-CoA  (cytosol_0)
   Genes: Oleispira_sp._MAG_04__testmultiplegenomes.RAST.CDS.2621 or Oleispira_sp._MAG_04__testmultiplegenomes.RAST.CDS.136

2. propanoyl CoA phosphate propanoyltransferase, EC 2.3.1.-, 2.3.1.222, 2.3.1.8
   Phosphate + Propionyl-CoA ⇌ CoA + Propionyl phosphate  (cytosol_0)
   Genes: Oleispira_sp._MAG_04__testmultiplegenomes.RAST.CDS.2732

3. aldose reductase (methylglyoxal), EC 1.1.1.-
   NADPH + H+ + 2-Oxopropanal ⇌ NADP + Acetol  (cytosol_0)
   Genes: Oleispira_sp._MAG_04__testmultiplegenomes.RAST.CDS.1642

4. Propane-1,3-diol:NAD+ 1-oxidoreductase, EC 1.1.1.1, 1.1.1.202
   NADH + H+ + Propanal ⇌ NAD + Optal  (cytosol_0)
   Genes: Oleispira_sp._MAG_04__testmultiplegenomes.RAST.CDS.3026

Subsystem: Propanoate metabolism